Gut microbiome atlas model msp_1216: Taurine and hypotaurine metabolism
Organism: unclassified Ruminococcaceae (metagenomic species pangenome msp_1216)
3 reactions.
The model file names no subsystems; reactions are grouped by the subsystem or pathway that their identifiers have in BiGG, VMH, KEGG or MetaCyc, so a group may be only a fragment of its pathway.

1. Acetyl-CoA:orthophosphate acetyltransferase, EC 2.3.1.8
   Phosphate + Acetyl-CoA + H+ ⇌ CoA + Acetylphosphate  (cytosol)

2. ATP:acetate phosphotransferase, EC 2.7.2.1, 2.7.2.15
   ADP + Acetylphosphate → ATP + Acetate + H+  (cytosol)

3. rxn01758
   H2O + NAD + 3-Sulfinoalanine → NADH + H+ + L-Cysteate  (cytosol)